Porphyrin metabolism - Cellulophaga baltica NN016038
KEGG pathway cbal00860
Organism: Cellulophaga baltica NN016038 (Prokaryotes > Bacteria > Bacteroidota > Cellulophaga)
The steps and any description are KEGG's general ones. This genome's genes are matched to them by orthology.
Class: Metabolism > Metabolism of cofactors and vitamins

Porphyrins are a group of chemical compounds with the backbone ring structure consisting of four linked pyrrole units. Metal complexes of porphyrins, as well as those of corrinoids with the one-carbon shorter ring structure, play important biological roles. They include iron-containing heme, magnesium-containing chlorophyll, nickel-containing coenzyme F430 and cobalt-containing cobamide (such as vitamin B12 coenzyme) as shown in this map.

Heme biosynthesis, plants and bacteria, glutamate => heme (module M00121, complete in this genome)
1. L-Glutamate => L-Glutamyl-tRNA(Glu). tRNA(Glu) + L-Glutamate + ATP <=> L-Glutamyl-tRNA(Glu) + Diphosphate + AMP (R05578, EC 6.1.1.17). Catalysed by glutamyl-tRNA synthetase: M667_05170.
2. L-Glutamyl-tRNA(Glu) => (S)-4-Amino-5-oxopentanoate. L-Glutamyl-tRNA(Glu) + NADPH + H+ <=> (S)-4-Amino-5-oxopentanoate + tRNA(Glu) + NADP+ (R04109, EC 1.2.1.70). Catalysed by glutamyl-tRNA reductase: M667_05905.
3. (S)-4-Amino-5-oxopentanoate => 5-Aminolevulinate. 5-Aminolevulinate <=> (S)-4-Amino-5-oxopentanoate (R02272, EC 5.4.3.8). Catalysed by glutamate-1-semialdehyde 2,1-aminomutase: M667_01860.
4. 5-Aminolevulinate => Porphobilinogen. 2 5-Aminolevulinate <=> Porphobilinogen + 2 H2O (R00036, EC 4.2.1.24). Catalysed by porphobilinogen synthase: M667_05830.
5. Porphobilinogen => Hydroxymethylbilane. 4 Porphobilinogen + H2O <=> Hydroxymethylbilane + 4 Ammonia (R00084, EC 2.5.1.61). Catalysed by hydroxymethylbilane synthase: M667_05900.
6. Hydroxymethylbilane => Uroporphyrinogen III. Hydroxymethylbilane <=> Uroporphyrinogen III + H2O (R03165, EC 4.2.1.75). Catalysed by uroporphyrinogen-III synthase: M667_03020.
7. Uroporphyrinogen III => Coproporphyrinogen III. Uroporphyrinogen III <=> Coproporphyrinogen III + 4 CO2 (R03197, EC 4.1.1.37). Catalysed by uroporphyrinogen decarboxylase: hemE (M667_05880).
8. Coproporphyrinogen III => Protoporphyrinogen IX. Coproporphyrinogen III + Oxygen <=> Protoporphyrinogen IX + 2 CO2 + 2 H2O (R03220, EC 1.3.3.3). Catalysed by coproporphyrinogen III oxidase: M667_05865. Alternatively: Coproporphyrinogen III + 2 S-Adenosyl-L-methionine <=> Protoporphyrinogen IX + 2 CO2 + 2 L-Methionine + 2 5'-Deoxyadenosine (R06895, EC 1.3.98.3). Catalysed by oxygen-independent coproporphyrinogen III oxidase: M667_07075.
9. Protoporphyrinogen IX => Protoporphyrin. Protoporphyrinogen IX + 3 Acceptor <=> Protoporphyrin + 3 Reduced acceptor (R12605, EC 1.3.99.-). Catalysed by protoporphyrinogen IX oxidase: M667_05990.
10. Protoporphyrin => Heme. Protoporphyrin + Fe2+ <=> Heme + 2 H+ (R00310, EC 4.98.1.1). Catalysed by protoporphyrin/coproporphyrin ferrochelatase: M667_05970.

Siroheme biosynthesis, glutamyl-tRNA => siroheme (module M00846, partly present)
1. L-Glutamyl-tRNA(Glu) => (S)-4-Amino-5-oxopentanoate. Reaction R04109 (M667_05905), as in step 2 of module M00121.
2. (S)-4-Amino-5-oxopentanoate => 5-Aminolevulinate. Reaction R02272 (M667_01860), as in step 3 of module M00121.
3. 5-Aminolevulinate => Porphobilinogen. Reaction R00036 (M667_05830), as in step 4 of module M00121.
4. Porphobilinogen => Hydroxymethylbilane. Reaction R00084 (M667_05900), as in step 5 of module M00121.
5. Hydroxymethylbilane => Uroporphyrinogen III. Reaction R03165 (M667_03020), as in step 6 of module M00121.
6. Uroporphyrinogen III => Precorrin 2. 2 S-Adenosyl-L-methionine + Uroporphyrinogen III <=> 2 S-Adenosyl-L-homocysteine + Precorrin 2 (R03194, EC 2.1.1.107). Catalysed by uroporphyrin-III C-methyltransferase: M667_04590, M667_08150.
7. Precorrin 2 => Sirohydrochlorin. Precorrin 2 + NAD+ <=> Sirohydrochlorin + NADH + H+ (R03947, EC 1.3.1.76). Catalysed by precorrin-2 dehydrogenase: M667_07045.
8. Sirohydrochlorin => Siroheme. Reaction R02864. No gene is listed for this step.

Further reactions
- Cob(II)yrinate a,c diamide => Adenosyl cobyrinate a,c diamide. 2 ATP + 2 Cob(II)yrinate a,c diamide + [Reduced NADPH---hemoprotein reductase] <=> 2 Triphosphate + 2 Adenosyl cobyrinate a,c diamide + [Oxidized NADPH---hemoprotein reductase] (R12184, EC 2.5.1.17). Catalysed by cob(I)alamin adenosyltransferase: M667_10540.
- Coproporphyrin III => Fe-coproporphyrin III. Fe-coproporphyrin III + 2 H+ <=> Coproporphyrin III + Fe2+ (R11329, EC 4.99.1.9). Catalysed by protoporphyrin/coproporphyrin ferrochelatase: M667_05970.
- Cob(I)yrinate a,c diamide => Adenosyl cobyrinate a,c diamide. Cob(I)yrinate a,c diamide + ATP <=> Adenosyl cobyrinate a,c diamide + Triphosphate (R05220, EC 2.5.1.17). Catalysed by cob(I)alamin adenosyltransferase: M667_10540.
- Uroporphyrinogen I => Coproporphyrinogen I. Uroporphyrinogen I <=> Coproporphyrinogen I + 4 CO2 (R04972, EC 4.1.1.37). Catalysed by uroporphyrinogen decarboxylase: hemE.
- Protoporphyrin => Magnesium protoporphyrin. ATP + Protoporphyrin + Magnesium cation + H2O <=> ADP + Orthophosphate + Magnesium protoporphyrin + 2 H+ (R03877, EC 6.6.1.1). Catalysed by magnesium chelatase subunit I: M667_17070.
- Bilirubin beta-diglucuronide => D-Urobilinogen. Bilirubin beta-diglucuronide + 2 H2O + 3 Reduced acceptor <=> D-Urobilinogen + 2 D-Glucuronate + 3 Acceptor (R04979, EC 3.2.1.31). Catalysed by beta-glucuronidase: M667_10630.
- Heme => Heme O. Heme + H2O + trans,trans-Farnesyl diphosphate <=> Heme O + Diphosphate (R07411, EC 2.5.1.141). Catalysed by heme o synthase: M667_07695.
- Heme O => Heme A. Heme O + H2O + 2 Acceptor <=> Heme A + 2 Reduced acceptor (R07412, EC 1.17.99.9). Catalysed by heme a synthase: M667_19025.
- Cob(I)alamin => Cobamide coenzyme. ATP + Cob(I)alamin <=> Triphosphate + Cobamide coenzyme (R01492, EC 2.5.1.17). Catalysed by cob(I)alamin adenosyltransferase: M667_10540.
- Cobinamide => Adenosyl cobinamide. ATP + Cobinamide <=> Triphosphate + Adenosyl cobinamide (R07268, EC 2.5.1.17). Catalysed by cob(I)alamin adenosyltransferase: M667_10540.

Modules complete in this genome
- Heme biosynthesis, plants and bacteria, glutamate => heme (M00121)
